# Klippel-Feil syndrome

Organism: Mus musculus
Source: Rat Genome Database disease ontology annotations
Evidence codes: ISO sequence orthology

A physical disorder that is characterized by abnormal segmentation of the vertebra during fetal development which results in fusion located in cervical vertebra.

Genes annotated directly (7):
- Gdf6 (growth differentiation factor 6): ISO from CTD; ISO from CTD PMID:18425797; ISO from ClinVar PMID:19864492
- Kmt2a (lysine (K)-specific methyltransferase 2A): ISO from ClinVar PMID:25741868
- Lrrc8a (leucine rich repeat containing 8A VRAC subunit A): ISO from ClinVar PMID:25741868
- Meox1 (mesenchyme homeobox 1): ISO from CTD
- Myo18b (myosin XVIIIb): ISO from ClinVar PMID:25741868
- Tbx2 (T-box 2): ISO from ClinVar PMID:25741868
- Ube2i (ubiquitin-conjugating enzyme E2I): ISO from ClinVar PMID:25741868

Further genes annotated to more specific terms (1):
Gdf3

Identifier: DOID:10426
Synonyms: autosomal dominant Klippel-Feil syndrome; autosomal recessive Klippel-Feil syndrome; cervical fusion syndrome; cervical vertebral fusion, autosomal dominant; Cervical vertebral fusion, autosomal recessive; congenital dystrophia brevicollis
Parent terms: is a spinal disease; is a physical disorder; is a dysostosis; is a syndrome; is a Musculoskeletal Abnormalities
Child terms with annotated genes: Klippel-Feil syndrome 1 (1); Klippel-Feil syndrome 2 (1); Klippel-Feil syndrome 3 (1); Klippel-Feil syndrome 4 (1)
